# Pantothenate and CoA biosynthesis - Oligella ureolytica
KEGG pathway oue00770
Organism: Oligella ureolytica (Prokaryotes > Bacteria > Betaproteobacteria > Oligella)
Derived from the reference map by orthology, which does not show that the pathway is active here.
Class: Metabolism > Metabolism of cofactors and vitamins

Coenzyme A biosynthesis, pantothenate => CoA (module M00120, complete in this genome):
1) Pantothenate => D-4'-Phosphopantothenate. ATP + Pantothenate <=> ADP + D-4'-Phosphopantothenate (R03018, EC 2.7.1.33). Catalysed by type III pantothenate kinase: I6G29_05820.
2) D-4'-Phosphopantothenate => (R)-4'-Phosphopantothenoyl-L-cysteine. CTP + D-4'-Phosphopantothenate + L-Cysteine <=> CMP + Diphosphate + (R)-4'-Phosphopantothenoyl-L-cysteine (R04231, EC 6.3.2.5). Catalysed by phosphopantothenoylcysteine decarboxylase / phosphopantothenate---cysteine ligase: coaBC (I6G29_02290).
3) (R)-4'-Phosphopantothenoyl-L-cysteine => Pantetheine 4'-phosphate. (R)-4'-Phosphopantothenoyl-L-cysteine <=> Pantetheine 4'-phosphate + CO2 (R03269, EC 4.1.1.36). Catalysed by phosphopantothenoylcysteine decarboxylase / phosphopantothenate---cysteine ligase: coaBC.
4) Pantetheine 4'-phosphate <=> Dephospho-CoA. ATP + Pantetheine 4'-phosphate <=> Diphosphate + Dephospho-CoA (R03035, EC 2.7.7.3). Catalysed by pantetheine-phosphate adenylyltransferase: coaD (I6G29_04465).
5) Dephospho-CoA => CoA. ATP + Dephospho-CoA <=> ADP + CoA (R00130, EC 2.7.1.24). Catalysed by dephospho-CoA kinase: I6G29_05750.

Pantothenate biosynthesis, valine/L-aspartate => pantothenate (module M00119, partly present):
1) L-Valine <=> 3-Methyl-2-oxobutanoic acid. Reaction R01214. No gene is listed for this step.
2) 3-Methyl-2-oxobutanoic acid => 2-Dehydropantoate. 5,10-Methylenetetrahydrofolate + 3-Methyl-2-oxobutanoic acid + H2O <=> Tetrahydrofolate + 2-Dehydropantoate (R01226, EC 2.1.2.11). Catalysed by 3-methyl-2-oxobutanoate hydroxymethyltransferase: panB (I6G29_07370).
3) 2-Dehydropantoate <=> (R)-Pantoate. Reaction R02472. No gene is listed for this step.
4) New starting compound: L-Aspartate => beta-Alanine. L-Aspartate <=> beta-Alanine + CO2 (R00489, EC 4.1.1.11). Catalysed by aspartate 1-decarboxylase: I6G29_10070.
5) (R)-Pantoate + beta-Alanine => Pantothenate. ATP + (R)-Pantoate + beta-Alanine <=> AMP + Diphosphate + Pantothenate (R02473, EC 6.3.2.1). Catalysed by pantoate--beta-alanine ligase: I6G29_09655.

Further reactions:
- CoA + Apo-[acyl-carrier protein] => Acyl-carrier protein + Adenosine 3',5'-bisphosphate. CoA + Apo-[acyl-carrier protein] <=> Adenosine 3',5'-bisphosphate + Acyl-carrier protein (R01625, EC 2.7.8.7, 2.7.8.-). Catalysed by holo-[acyl-carrier protein] synthase: I6G29_11885; 4'-phosphopantetheinyl transferase: I6G29_12000.
- Pyruvate => (S)-2-Acetolactate. (S)-2-Acetolactate + CO2 <=> 2 Pyruvate (R00226, EC 2.2.1.6). Catalysed by acetolactate synthase I/II/III large subunit: ilvB (I6G29_04270), ilvB (I6G29_07365); acetolactate synthase I/III small subunit: ilvN (I6G29_04265).
- (S)-2-Acetolactate => (R)-2,3-Dihydroxy-3-methylbutanoate. (R)-2,3-Dihydroxy-3-methylbutanoate + NADP+ <=> (S)-2-Acetolactate + NADPH + H+ (R04439, EC 1.1.1.86). Catalysed by ketol-acid reductoisomerase: ilvC (I6G29_04260).
- (R)-2,3-Dihydroxy-3-methylbutanoate => 3-Methyl-2-oxobutanoic acid. (R)-2,3-Dihydroxy-3-methylbutanoate <=> 3-Methyl-2-oxobutanoic acid + H2O (R04441, EC 4.2.1.9). Catalysed by dihydroxy-acid dehydratase: ilvD (I6G29_05485).
- Pantetheine => Pantetheine 4'-phosphate. ATP + Pantetheine <=> ADP + Pantetheine 4'-phosphate (R02971, EC 2.7.1.33). Catalysed by type III pantothenate kinase: I6G29_05820.
- N-((R)-Pantothenoyl)-L-cysteine => (R)-4'-Phosphopantothenoyl-L-cysteine. ATP + N-((R)-Pantothenoyl)-L-cysteine <=> ADP + (R)-4'-Phosphopantothenoyl-L-cysteine (R04391, EC 2.7.1.33). Catalysed by type III pantothenate kinase: I6G29_05820.

Modules complete in this genome:
- Coenzyme A biosynthesis, pantothenate => CoA (M00120)
